# Predicted complex ATP23-FOXG1-PROZ
Organism: Homo sapiens
Complex Portal accession: CPX-13956

Components:
- PROZ (Vitamin K-dependent protein Z, UniProt P22891)
- FOXG1 (Forkhead box protein G1, UniProt P55316)
- ATP23 (Mitochondrial inner membrane protease ATP23 homolog, UniProt Q9Y6H3)

hu.MAP: huMAP3_00775.1
Evidence: machine learning method evidence used in automatic assertion (ECO:0008004)